# Protein biosynthesis > translation initiation > Pre-Initiation Complex (PIC) module > eIF2 Met-tRNA binding factor activity > eIF2 Met-tRNA binding factor complex > component eIF2-gamma

Organism: Beta vulgaris subsp. vulgaris
Source: MapMan bin assignment (MapMan store resource 534)

Genes assigned to this bin (2):
- bv2_046500_jhug
- bv1_017900_pyjp

Identifier: 17.3.1.2.1.3
Parent bin: Protein biosynthesis > translation initiation > Pre-Initiation Complex (PIC) module > eIF2 Met-tRNA binding factor activity > eIF2 Met-tRNA binding factor complex
